(R)-pantothenate biosynthesis in Alkalicoccus daliensis

Class: Cofactor biosynthesis. Proteins placed by automatic annotation (unreviewed entries).

Sub-pathway: (R)-pantoate from 3-methyl-2-oxobutanoate
Step 1 of 2: 3-methyl-2-oxobutanoate hydroxymethyltransferase (EC 2.1.2.11). Genes: panB (SAMN04488053_101605, A0A1H0ATA6)
  (6R)-5,10-methylene-5,6,7,8-tetrahydrofolate + 3-methyl-2-oxobutanoate + H2O = 2-dehydropantoate + (6S)-5,6,7,8-tetrahydrofolate [RHEA:11824]
Step 2 of 2: 2-dehydropantoate 2-reductase (EC 1.1.1.169). Genes: SAMN04488053_101237 (A0A1G9ZTI3)
  (R)-pantoate + NADP(+) = 2-dehydropantoate + NADPH + H(+) [RHEA:16233]

Sub-pathway: beta-alanine from L-aspartate
Step 1 of 1: aspartate 1-decarboxylase (EC 4.1.1.11). Genes: panD (SAMN04488053_101603, A0A1H0ASP3)
  L-aspartate + H(+) = beta-alanine + CO2 [RHEA:19497]

Sub-pathway: (R)-pantothenate from (R)-pantoate and beta-alanine
Step 1 of 1: pantoate--beta-alanine ligase (AMP-forming) (EC 6.3.2.1). Genes: panC (SAMN04488053_101604, A0A1H0ASM2)
  (R)-pantoate + beta-alanine + ATP = (R)-pantothenate + AMP + diphosphate + H(+) [RHEA:10912]
